Response to heavy metals

Organism: Zea mays ver5
Source: Plant Reactome R-ZMY-9618278; GO: response to abiotic stimulus (GO:0009628)

Inferred computationally, by protein orthology, from the curated rice pathway; names of forms and residue numbers follow that pathway's proteins.

Parent pathway: Responses to stimuli: abiotic stimuli and stresses
Contains the pathways:
- Arsenic uptake and detoxification
- Response to Aluminum stress

Genes (sub-pathways included) (21): Zm00001eb000580, Zm00001eb043650, Zm00001eb047070, Zm00001eb070400, Zm00001eb087690, Zm00001eb096620, Zm00001eb097120, Zm00001eb194530, Zm00001eb207830, Zm00001eb214670, Zm00001eb222510, Zm00001eb226430, Zm00001eb231210, Zm00001eb239170, Zm00001eb254540, Zm00001eb261140, Zm00001eb279660, Zm00001eb306400, Zm00001eb331830, Zm00001eb372380, Zm00001eb420080